Pathway: Thiamine metabolism - Paramicrobacterium chengjingii
KEGG pathway mchn00730
Organism: Paramicrobacterium chengjingii (Prokaryotes > Bacteria > Actinomycetota > Paramicrobacterium)
The steps and any description are KEGG's general ones. This genome's genes are matched to them by orthology.
Class: Metabolism > Metabolism of cofactors and vitamins

Thiamine salvage pathway, HMP/HET => TMP (module M00899, partly present):
1. 5-(2-Hydroxyethyl)-4-methylthiazole => 4-Methyl-5-(2-phosphooxyethyl)thiazole. Reaction R04448. No gene is listed for this step.
2. New starting compound: 4-Amino-5-hydroxymethyl-2-methylpyrimidine => 4-Amino-2-methyl-5-(phosphooxymethyl)pyrimidine. ATP + 4-Amino-5-hydroxymethyl-2-methylpyrimidine <=> ADP + 4-Amino-2-methyl-5-(phosphooxymethyl)pyrimidine (R03471, EC 2.7.1.49). Catalysed by hydroxymethylpyrimidine kinase / phosphomethylpyrimidine kinase / thiamine-phosphate diphosphorylase: thiD (HCR76_05620).
3. 4-Amino-2-methyl-5-(phosphooxymethyl)pyrimidine => 4-Amino-5-hydroxymethyl-2-methylpyrimidine diphosphate. ATP + 4-Amino-2-methyl-5-(phosphooxymethyl)pyrimidine <=> ADP + 4-Amino-5-hydroxymethyl-2-methylpyrimidine diphosphate (R04509, EC 2.7.4.7). Catalysed by hydroxymethylpyrimidine kinase / phosphomethylpyrimidine kinase / thiamine-phosphate diphosphorylase: thiD.
4. 4-Amino-5-hydroxymethyl-2-methylpyrimidine diphosphate + 4-Methyl-5-(2-phosphooxyethyl)thiazole => Thiamin monophosphate. 4-Amino-5-hydroxymethyl-2-methylpyrimidine diphosphate + 4-Methyl-5-(2-phosphooxyethyl)thiazole <=> Diphosphate + Thiamin monophosphate (R03223, EC 2.5.1.3). Catalysed by thiamine-phosphate pyrophosphorylase: HCR76_05985; hydroxymethylpyrimidine kinase / phosphomethylpyrimidine kinase / thiamine-phosphate diphosphorylase: thiD.

Further reactions:
- 1-Deoxy-D-xylulose 5-phosphate + Iminoglycine + Thiocarboxy-[sulfur-carrier protein] => 2-[(2R,5Z)-2-Carboxy-4-methylthiazol-5(2H)-ylidene]ethyl phosphate. 1-Deoxy-D-xylulose 5-phosphate + Iminoglycine + Thiocarboxy-[sulfur-carrier protein] <=> 2-[(2R,5Z)-2-Carboxy-4-methylthiazol-5(2H)-ylidene]ethyl phosphate + Sulfur-carrier protein + 2 H2O (R10247, EC 2.8.1.10). Catalysed by thiazole synthase: HCR76_06000.
- 4-Amino-5-hydroxymethyl-2-methylpyrimidine diphosphate + 2-(2-Carboxy-4-methylthiazol-5-yl)ethyl phosphate => Thiamin monophosphate. 4-Amino-5-hydroxymethyl-2-methylpyrimidine diphosphate + 2-(2-Carboxy-4-methylthiazol-5-yl)ethyl phosphate <=> Thiamin monophosphate + Diphosphate + CO2 (R10712, EC 2.5.1.3). Catalysed by thiamine-phosphate pyrophosphorylase: HCR76_05985; hydroxymethylpyrimidine kinase / phosphomethylpyrimidine kinase / thiamine-phosphate diphosphorylase: thiD.
- Thiamin monophosphate => Thiamin diphosphate. ATP + Thiamin monophosphate <=> ADP + Thiamin diphosphate (R00617, EC 2.7.4.16). Catalysed by thiamine-monophosphate kinase: thiL (HCR76_07060).
- Glycine => Iminoglycine. Glycine + Oxygen <=> Iminoglycine + Hydrogen peroxide (R07463, EC 1.4.3.19). Catalysed by glycine oxidase: thiO (HCR76_05990).
- Thiamin monophosphate => Thiamine. Thiamin monophosphate + H2O <=> Thiamine + Orthophosphate (R02135, EC 3.1.3.100). Catalysed by ribosome biogenesis GTPase / thiamine phosphate phosphatase: rsgA (HCR76_10570).
- Thiamin diphosphate => Thiamin monophosphate. Thiamin diphosphate + H2O <=> Thiamin monophosphate + Orthophosphate (R00615, EC 3.6.1.-). Catalysed by ribosome biogenesis GTPase / thiamine phosphate phosphatase: rsgA.
- Thiamin diphosphate => Thiamin triphosphate. Thiamin diphosphate + ADP <=> Thiamin triphosphate + AMP (R11319, EC 2.7.4.3). Catalysed by adenylate kinase: HCR76_03495.
- D-Glyceraldehyde 3-phosphate + Pyruvate => 1-Deoxy-D-xylulose 5-phosphate. Pyruvate + D-Glyceraldehyde 3-phosphate <=> 1-Deoxy-D-xylulose 5-phosphate + CO2 (R05636, EC 2.2.1.7). Catalysed by 1-deoxy-D-xylulose-5-phosphate synthase: HCR76_08500.
- [Enzyme]-cysteine + L-Cysteine => [Enzyme]-S-sulfanylcysteine. [Enzyme]-cysteine + L-Cysteine <=> [Enzyme]-S-sulfanylcysteine + L-Alanine (R07460, EC 2.8.1.7). Catalysed by cysteine desulfurase: HCR76_06055, HCR76_07285.

Compounds on the reference map, across all species:
NAD+; Pyridoxal phosphate; Pyruvate; Glycine; Thiamin diphosphate; L-Tyrosine; L-Cysteine; D-Glyceraldehyde 3-phosphate; Thiamine; Thiamin monophosphate; 4-Amino-5-hydroxymethyl-2-methylpyrimidine; Thiamine acetic acid; Thiamin triphosphate; Aminoimidazole ribotide; 5-(2-Hydroxyethyl)-4-methylthiazole; 4-Methyl-5-(2-phosphooxyethyl)thiazole; 4-Amino-2-methyl-5-(phosphooxymethyl)pyrimidine; 4-Amino-5-hydroxymethyl-2-methylpyrimidine diphosphate; Thiamine aldehyde; 1-Deoxy-D-xylulose 5-phosphate; Iminoglycine; Sulfur-carrier protein; [Enzyme]-cysteine; [Enzyme]-S-sulfanylcysteine; Adenylyl-[sulfur-carrier protein]; Thiocarboxy-[sulfur-carrier protein]; N-Formyl-4-amino-5-aminomethyl-2-methylpyrimidine; 2-[(2R,5Z)-2-Carboxy-4-methylthiazol-5(2H)-ylidene]ethyl phosphate; 2-(2-Carboxy-4-methylthiazol-5-yl)ethyl phosphate; 4-Amino-5-aminomethyl-2-methylpyrimidine; ADP-5-ethyl-4-methylthiazole-2-carboxylate

Related pathways:
- Glycolysis / Gluconeogenesis; Purine metabolism; Glycine, serine and threonine metabolism; Cysteine and methionine metabolism; Phenylalanine, tyrosine and tryptophan biosynthesis; Vitamin B6 metabolism
